Organism: Manihot esculenta
Source: PlantRegMap
Method: promoter scan with the factor's binding motif, no further support

Genes with the motif in their promoter (409):
Manes.01G006600, Manes.01G042100, Manes.01G048100, Manes.01G053300, Manes.01G067200, Manes.01G078500, Manes.01G084400, Manes.01G088000, Manes.01G092300, Manes.01G094100, Manes.01G112000, Manes.01G119000, Manes.01G123000, Manes.01G135400, Manes.01G165800, Manes.01G181900, Manes.01G189200, Manes.01G197500, Manes.01G202200, Manes.01G204200, Manes.01G210200, Manes.01G220200, Manes.01G223300, Manes.01G243700, Manes.01G247700,
Manes.01G248700, Manes.01G248900, Manes.01G262500, Manes.02G016900, Manes.02G020600, Manes.02G041400, Manes.02G042400, Manes.02G044200, Manes.02G047200, Manes.02G051300, Manes.02G058900, Manes.02G059300, Manes.02G059700, Manes.02G067900, Manes.02G076100, Manes.02G088400, Manes.02G090500, Manes.02G124700, Manes.02G124800, Manes.02G146500, Manes.02G154500, Manes.02G155200, Manes.02G167700, Manes.02G170000, Manes.02G175100,
Manes.02G183700, Manes.02G186500, Manes.02G187700, Manes.02G190400, Manes.02G191700, Manes.02G199200, Manes.02G206000, Manes.02G217500, Manes.02G221800, Manes.02G226900, Manes.03G007800, Manes.03G028500, Manes.03G040700, Manes.03G049500, Manes.03G063600, Manes.03G070700, Manes.03G081300, Manes.03G088400, Manes.03G090500, Manes.03G094000, Manes.03G114400, Manes.03G114900, Manes.03G115900, Manes.03G125400, Manes.03G129600,
Manes.03G135400, Manes.03G155800, Manes.03G156700, Manes.03G161700, Manes.03G184800, Manes.03G194500, Manes.03G203600, Manes.03G207700, Manes.03G208900, Manes.04G004700, Manes.04G015200, Manes.04G022700, Manes.04G025200, Manes.04G030200, Manes.04G032400, Manes.04G042200, Manes.04G060200, Manes.04G067400, Manes.04G071600, Manes.04G076500, Manes.04G081000, Manes.04G088000, Manes.04G109000, Manes.04G130500, Manes.04G145300,
Manes.04G152300, Manes.04G152400, Manes.04G157000, Manes.04G165600, Manes.05G007200, Manes.05G017500, Manes.05G021300, Manes.05G023100, Manes.05G025800, Manes.05G029800, Manes.05G037700, Manes.05G040200, Manes.05G041300, Manes.05G053300, Manes.05G080200, Manes.05G080800, Manes.05G101400, Manes.05G116100, Manes.05G128200, Manes.05G129600, Manes.05G154700, Manes.05G159300, Manes.05G164800, Manes.05G166300, Manes.05G180400,
Manes.05G184900, Manes.05G186100, Manes.05G198600, Manes.05G203300, Manes.05G206900, Manes.06G004900, Manes.06G012700, Manes.06G015200, Manes.06G036400, Manes.06G041800, Manes.06G049600, Manes.06G053400, Manes.06G057700, Manes.06G080100, Manes.06G083100, Manes.06G083800, Manes.06G100300, Manes.06G114500, Manes.06G118200, Manes.06G134700, Manes.06G152800, Manes.06G156000, Manes.07G003000, Manes.07G004000, Manes.07G010500,
Manes.07G014800, Manes.07G018200, Manes.07G019300, Manes.07G031300, Manes.07G036900, Manes.07G040200, Manes.07G048300, Manes.07G051700, Manes.07G056000, Manes.07G064000, Manes.07G076200, Manes.07G111900, Manes.07G113800, Manes.07G114800, Manes.07G114900, Manes.07G116700, Manes.07G116800, Manes.07G121000, Manes.08G001600, Manes.08G002700, Manes.08G004700, Manes.08G014500, Manes.08G040500, Manes.08G063700, Manes.08G063900,
Manes.08G065000, Manes.08G075300, Manes.08G084400, Manes.08G086400, Manes.08G102300, Manes.08G102900, Manes.08G103000, Manes.08G113000, Manes.08G121200, Manes.08G123400, Manes.08G142800, Manes.08G154600, Manes.08G160900, Manes.08G165000, Manes.09G009400, Manes.09G009600, Manes.09G010500, Manes.09G020300, Manes.09G034600, Manes.09G036000, Manes.09G037600, Manes.09G040200, Manes.09G040300, Manes.09G056000, Manes.09G062500,
Manes.09G066300, Manes.09G067500, Manes.09G068700, Manes.09G077400, Manes.09G092700, Manes.09G099900, Manes.09G106100, Manes.09G125100, Manes.09G126900, Manes.09G135400, Manes.09G155100, Manes.09G170000, Manes.09G176700, Manes.09G181200, Manes.10G010600, Manes.10G016200, Manes.10G020000, Manes.10G023700, Manes.10G027100, Manes.10G032200, Manes.10G034200, Manes.10G036200, Manes.10G037200, Manes.10G041800, Manes.10G042200,
Manes.10G062200, Manes.10G063000, Manes.10G077500, Manes.10G078900, Manes.10G087000, Manes.10G089900, Manes.10G093900, Manes.10G094100, Manes.10G097500, Manes.10G098000, Manes.10G099300, Manes.10G105900, Manes.10G111800, Manes.10G121600, Manes.10G122500, Manes.10G127300, Manes.10G129400, Manes.10G129500, Manes.10G131200, Manes.10G136800, Manes.10G142800, Manes.11G003700, Manes.11G005900, Manes.11G010000, Manes.11G010400,
Manes.11G026400, Manes.11G035700, Manes.11G035800, Manes.11G040600, Manes.11G040900, Manes.11G055700, Manes.11G066400, Manes.11G077300, Manes.11G084200, Manes.11G089300, Manes.11G098700, Manes.11G099500, Manes.11G100900, Manes.11G101300, Manes.11G108100, Manes.11G109700, Manes.11G112900, Manes.11G143500, Manes.11G146400, Manes.11G165500, Manes.12G017900, Manes.12G020500, Manes.12G022300, Manes.12G023700, Manes.12G024800,
Manes.12G037800, Manes.12G051200, Manes.12G061400, Manes.12G062300, Manes.12G077300, Manes.12G078300, Manes.12G093600, Manes.12G097800, Manes.12G116600, Manes.12G121100, Manes.12G133800, Manes.12G144500, Manes.12G148000, Manes.12G155700, Manes.13G023200, Manes.13G038600, Manes.13G047700, Manes.13G051200, Manes.13G060800, Manes.13G067400, Manes.13G068700, Manes.13G102200, Manes.13G113200, Manes.14G022300, Manes.14G026300,
Manes.14G027700, Manes.14G029600, Manes.14G032500, Manes.14G036000, Manes.14G039400, Manes.14G054100, Manes.14G058300, Manes.14G059400, Manes.14G064200, Manes.14G065100, Manes.14G072900, Manes.14G076700, Manes.14G086400, Manes.14G091100, Manes.14G096000, Manes.14G119100, Manes.14G123300, Manes.14G131900, Manes.14G132900, Manes.14G135900, Manes.14G143500, Manes.14G146800, Manes.14G148600, Manes.14G149200, Manes.14G149300,
Manes.14G149400, Manes.14G149500, Manes.14G149700, Manes.14G152200, Manes.14G152800, Manes.15G007600, Manes.15G012900, Manes.15G021000, Manes.15G033100, Manes.15G039900, Manes.15G059500, Manes.15G065300, Manes.15G079500, Manes.15G099500, Manes.15G101100, Manes.15G121800, Manes.15G174000, Manes.15G174200, Manes.15G182900, Manes.15G189500, Manes.15G192200, Manes.16G002400, Manes.16G010000, Manes.16G019200, Manes.16G019600,
Manes.16G024200, Manes.16G024900, Manes.16G026400, Manes.16G030000, Manes.16G031400, Manes.16G032100, Manes.16G048700, Manes.16G057300, Manes.16G068400, Manes.16G079800, Manes.16G083200, Manes.16G086800, Manes.16G096800, Manes.16G100400, Manes.16G107300, Manes.16G109000, Manes.16G125600, Manes.16G129600, Manes.16G133900, Manes.16G134900, Manes.16G138600, Manes.17G011100, Manes.17G039500, Manes.17G050300, Manes.17G068700,
Manes.17G069300, Manes.17G070300, Manes.17G076700, Manes.17G088000, Manes.17G095800, Manes.17G096900, Manes.17G097700, Manes.17G112200, Manes.17G118800, Manes.17G119600, Manes.17G121400, Manes.18G002400, Manes.18G006400, Manes.18G011300, Manes.18G012200, Manes.18G012500, Manes.18G026000, Manes.18G043400, Manes.18G073300, Manes.18G073500, Manes.18G074700, Manes.18G077700, Manes.18G090500, Manes.18G091100, Manes.18G100600,
Manes.18G103900, Manes.18G105800, Manes.18G115600, Manes.18G118100, Manes.S013400, Manes.S028600, Manes.S053400, Manes.S057500, Manes.S084200

Regulon: Manes.14G027700 targets
